Organism: Prochlorococcus marinus MIT 9313, genome GCF_000011485.1 (Cyanobacteriota); 9 of 11 orthologous groups of one pathway present.

- PrsA, Phosphoribosylpyrophosphate synthetase (COG0462; EC 2.7.6.1): AKG35_RS05770 (WP_011130446.1, 332 aa)
- HisG, ATP phosphoribosyltransferase (COG0040; EC 2.4.2.17): AKG35_RS06390 (WP_011130564.1, 217 aa)
- HisI2, Phosphoribosyl-ATP pyrophosphohydrolase (COG0140; EC 3.6.1.31): AKG35_RS02395 (WP_011129832.1, 222 aa)
- HisI1, Phosphoribosyl-AMP cyclohydrolase (COG0139; EC 3.5.4.19): AKG35_RS02395 (WP_011129832.1, 222 aa)
- HisA, Phosphoribosylformimino-5-aminoimidazole carboxamide ribonucleotide (ProFAR) isomerase (COG0106; EC 5.3.1.16): AKG35_RS02740 (WP_011129899.1, 255 aa)
- HisF, Imidazole glycerol-phosphate, synthase subunit (COG0107; EC 4.3.2.10): AKG35_RS00520 (WP_011129479.1, 261 aa), AKG35_RS01455 (WP_011129653.1, 256 aa)
- HisH, Imidazole glycerol-phosphate synthase, glutamine amidotransferase subunit (COG0118; EC 4.3.2.10): AKG35_RS00515 (WP_011129478.1, 216 aa), AKG35_RS06055 (WP_011130500.1, 213 aa)
- HisB2, Imidazole glycerol-phosphate dehydratase (COG0131; EC 4.2.1.19): AKG35_RS10060 (WP_011131246.1, 209 aa)
- HisD, Histidinol dehydrogenase (COG0141; EC 1.1.1.23): AKG35_RS08045 (WP_011130878.1, 442 aa)
Not found in this genome: HisB1/GmhB (COG0241), HIS2 (COG1387)

Pathway or system: Histidine biosynthesis.
